L-proline biosynthesis in Bacillus manliponensis

Class: Amino-acid biosynthesis. Proteins placed by automatic annotation (unreviewed entries).

Sub-pathway: L-glutamate 5-semialdehyde from L-ornithine
Step 1 of 1: ornithine aminotransferase (EC 2.6.1.13). Genes: rocD (BAMA_17225, A0A073K0U2)
  a 2-oxocarboxylate + L-ornithine = L-glutamate 5-semialdehyde + an L-alpha-amino acid [RHEA:13877]

Sub-pathway: L-proline from L-glutamate 5-semialdehyde
Step 1 of 1: pyrroline-5-carboxylate reductase (EC 1.5.1.2). Genes: proC (BAMA_10045, A0A073K3S7)
  L-proline + NAD(+) = (S)-1-pyrroline-5-carboxylate + NADH + 2 H(+) [RHEA:14105]
  L-proline + NADP(+) = (S)-1-pyrroline-5-carboxylate + NADPH + 2 H(+) [RHEA:14109]
